Araha.5150s0013 targets
Arabidopsis halleri, PlantRegMap

Method: promoter motif matches that lie in conserved elements or pass the FunTFBS conservation filter

Targets with a functional binding site (FunTFBS) (22):
Araha.1420s0005, Araha.18038s0001, Araha.12632s0020, Araha.13695s0002, Araha.35190s0001, Araha.0299s0015, Araha.4575s0012, Araha.8378s0009, Araha.7109s0007, Araha.25081s0001, Araha.16221s0005, Araha.25299s0006, Araha.10959s0003, Araha.4575s0011, Araha.16799s0004, Araha.36297s0001, Araha.12632s0019, Araha.0363s0010, Araha.43001s0001, Araha.0684s0002, Araha.3806s0005, Araha.7562s0001

Targets with a motif in a conserved element (190):
Araha.12210s0007, Araha.28036s0002, Araha.1197s0011, Araha.4309s0006, Araha.0661s0008, Araha.38136s0001, Araha.24867s0015, Araha.7188s0001, Araha.4056s0003, Araha.0626s0002, Araha.4433s0001, Araha.13516s0004, Araha.1435s0006, Araha.31379s0007, Araha.0579s0004, Araha.6174s0021, Araha.12913s0003, Araha.3205s0027, Araha.5421s0008, Araha.14933s0003, Araha.4425s0012, Araha.0425s0002, Araha.2459s0008, Araha.23250s0001, Araha.25545s0003,
Araha.39620s0005, Araha.11551s0017, Araha.16864s0001, Araha.2124s0010, Araha.24867s0012, Araha.30043s0006, Araha.11126s0002, Araha.2653s0004, Araha.12210s0010, Araha.13387s0002, Araha.3415s0001, Araha.31737s0007, Araha.15870s0001, Araha.3365s0014, Araha.5287s0001, Araha.21147s0004, Araha.32691s0003, Araha.4538s0012, Araha.14926s0005, Araha.24212s0003, Araha.0473s0001, Araha.11949s0001, Araha.3802s0004, Araha.2615s0002, Araha.6174s0018,
Araha.0361s0007, Araha.27964s0004, Araha.8092s0021, Araha.28394s0004, Araha.5353s0004, Araha.2699s0006, Araha.8678s0002, Araha.1578s0007, Araha.7955s0013, Araha.0858s0004, Araha.6382s0001, Araha.51984s0004, Araha.5821s0010, Araha.21283s0002, Araha.7206s0016, Araha.3417s0004, Araha.4433s0008, Araha.11196s0002, Araha.8375s0004, Araha.3105s0004, Araha.19087s0002, Araha.24127s0015, Araha.2549s0014, Araha.37687s0003, Araha.21995s0002,
Araha.2561s0014, Araha.1893s0009, Araha.16400s0011, Araha.18756s0003, Araha.3609s0001, Araha.9507s0009, Araha.27928s0006, Araha.3362s0046, Araha.6475s0002, Araha.58577s0002, Araha.17510s0002, Araha.5498s0021, Araha.2597s0009, Araha.0034s0005, Araha.4056s0021, Araha.13178s0010, Araha.3205s0004, Araha.29161s0004, Araha.6003s0010, Araha.17006s0006, Araha.0367s0003, Araha.34496s0002, Araha.34789s0007, Araha.3696s0019, Araha.25051s0007,
Araha.21241s0004, Araha.7683s0008, Araha.23900s0002, Araha.4260s0002, Araha.0024s0008, Araha.4881s0011, Araha.1421s0007, Araha.0656s0009, Araha.24337s0010, Araha.4885s0008, Araha.5579s0005, Araha.27704s0006, Araha.6262s0013, Araha.6629s0004, Araha.47938s0001, Araha.6418s0002, Araha.8952s0001, Araha.5541s0001, Araha.2923s0003, Araha.37389s0001, Araha.7212s0003, Araha.17178s0008, Araha.3336s0001, Araha.9570s0009, Araha.2306s0008,
Araha.4280s0006, Araha.22119s0003, Araha.4834s0004, Araha.2816s0009, Araha.0890s0001, Araha.12231s0002, Araha.7767s0003, Araha.2687s0009, Araha.6678s0001, Araha.4056s0012, Araha.13393s0002, Araha.17825s0007, Araha.5150s0016, Araha.29284s0006, Araha.9852s0001, Araha.0838s0014, Araha.7145s0001, Araha.4056s0011, Araha.12478s0003, Araha.16400s0003, Araha.21693s0001, Araha.2099s0014, Araha.7683s0007, Araha.5777s0007, Araha.1416s0004,
Araha.0665s0002, Araha.6345s0010, Araha.4834s0003, Araha.2989s0005, Araha.26713s0003, Araha.6837s0001, Araha.3353s0006, Araha.13331s0002, Araha.4229s0019, Araha.8335s0007, Araha.3659s0005, Araha.0650s0016, Araha.1832s0007, Araha.0005s0003, Araha.3034s0015, Araha.5983s0001, Araha.5389s0002, Araha.15521s0004, Araha.0447s0006, Araha.13126s0003, Araha.5765s0004, Araha.0550s0023, Araha.9507s0010, Araha.9089s0008, Araha.6102s0003,
Araha.3415s0004, Araha.12821s0001, Araha.1610s0004, Araha.48500s0003, Araha.9061s0009, Araha.1835s0008, Araha.4309s0007, Araha.1911s0003, Araha.10643s0017, Araha.0214s0004, Araha.1084s0026, Araha.5150s0005, Araha.5540s0010, Araha.0418s0004, Araha.0846s0003
